Pathway: Aminobenzoate degradation - Marinobacterium sp. LSUCC0821
KEGG pathway marl00627
Organism: Marinobacterium sp. LSUCC0821 (Prokaryotes > Bacteria > other Gammaproteobacteria > Marinobacterium)
Projected from a reference pathway through KEGG orthologs, so not all of it need apply to this organism.
Only part of this genome's gene assignments is listed here.
Class: Metabolism > Xenobiotics biodegradation and metabolism

Reactions
Benzoate => Benzoyl-CoA. ATP + Benzoate + CoA <=> AMP + Diphosphate + Benzoyl-CoA (R01422, EC 6.2.1.25). Catalysed by benzoate-CoA ligase: HH196_07215.
Vanillate => 3,4-Dihydroxybenzoate. Vanillate + Oxygen + NADH + H+ <=> 3,4-Dihydroxybenzoate + NAD+ + H2O + Formaldehyde (R05274, EC 1.14.13.82). Catalysed by vanillate monooxygenase: HH196_04930.
3,4-Dihydroxybenzoate => 4-Carboxy-2-hydroxymuconate semialdehyde. 3,4-Dihydroxybenzoate + Oxygen <=> 4-Carboxy-2-hydroxymuconate semialdehyde (R01632, EC 1.13.11.8). Catalysed by protocatechuate 4,5-dioxygenase, alpha chain: HH196_02860; protocatechuate 4,5-dioxygenase, beta chain: HH196_02855.
Links Ferulate and Feruloyl-CoA. Ferulate + CoA + ATP <=> Feruloyl-CoA + Products of ATP breakdown (R05744, EC 6.2.1.34). Catalysed by trans-feruloyl-CoA synthase: HH196_06515, HH196_06895.
Phenol => Catechol. Phenol + Oxygen + NADPH + H+ <=> Catechol + NADP+ + H2O (R00815, EC 1.14.13.7). Catalysed by phenol 2-monooxygenase (NADPH): HH196_03985, HH196_04645.
Phenol => 4-Hydroxybenzoate. 4-Hydroxybenzoate <=> Phenol + CO2 (R01238, EC 4.1.1.61). Catalysed by flavin prenyltransferase: HH196_01025.
3-O-Methylgallate => 2-Pyrone-4,6-dicarboxylate. 3-O-Methylgallate + Oxygen <=> 2-Pyrone-4,6-dicarboxylate + Methanol (R04280, EC 1.13.11.8). Catalysed by protocatechuate 4,5-dioxygenase, alpha chain: HH196_02860; protocatechuate 4,5-dioxygenase, beta chain: HH196_02855.
2-Pyrone-4,6-dicarboxylate => (1E)-4-Oxobut-1-ene-1,2,4-tricarboxylate. 2-Pyrone-4,6-dicarboxylate + H2O <=> (1E)-4-Oxobut-1-ene-1,2,4-tricarboxylate (R04277, EC 3.1.1.57). Catalysed by 2-pyrone-4,6-dicarboxylate lactonase: HH196_02865.
Gallate => (1E)-4-Oxobut-1-ene-1,2,4-tricarboxylate. Gallate + Oxygen <=> (1E)-4-Oxobut-1-ene-1,2,4-tricarboxylate (R09565, EC 1.13.11.8). Catalysed by protocatechuate 4,5-dioxygenase, alpha chain: HH196_02860; protocatechuate 4,5-dioxygenase, beta chain: HH196_02855.
3-O-Methylgallate => 4-Carboxy-2-hydroxy-6-methoxy-6-oxohexa-2,4-dienoate. 3-O-Methylgallate + Oxygen <=> 4-Carboxy-2-hydroxy-6-methoxy-6-oxohexa-2,4-dienoate (R09272, EC 1.13.11.8). Catalysed by protocatechuate 4,5-dioxygenase, alpha chain: HH196_02860; protocatechuate 4,5-dioxygenase, beta chain: HH196_02855.
2-Hydroxy-2-hydropyrone-4,6-dicarboxylate + NAD+ <=> 2-Pyrone-4,6-dicarboxylate + NADH + H+ (R04278, EC 1.1.1.312). Catalysed by 2-hydroxy-4-carboxymuconate semialdehyde hemiacetal dehydrogenase: HH196_02890.
2-Hydroxy-2-hydropyrone-4,6-dicarboxylate + NADP+ <=> 2-Pyrone-4,6-dicarboxylate + NADPH + H+ (R04279, EC 1.1.1.312). Catalysed by 2-hydroxy-4-carboxymuconate semialdehyde hemiacetal dehydrogenase: HH196_02890.
